L-tryptophan biosynthesis in Mycobacterium parmense

Class: Amino-acid biosynthesis. Proteins placed by automatic annotation (unreviewed entries).

Sub-pathway: L-tryptophan from chorismate
Step 1 of 5: anthranilate synthase (EC 4.1.3.27). Genes: trpE (MPRM_17190, A0A7I7YRD7)
  chorismate + L-glutamine = anthranilate + pyruvate + L-glutamate + H(+) [RHEA:21732]
Step 3 of 5: phosphoribosylanthranilate isomerase (EC 5.3.1.24); 1-(5-phosphoribosyl)-5-[(5-phosphoribosylamino)methylideneamino]imidazole-4-carboxamide isomerase (EC 5.3.1.16). Genes: priA_1 (MPRM_17270, A0A7I7YRB7)
  N-(5-phospho-beta-D-ribosyl)anthranilate = 1-(2-carboxyphenylamino)-1-deoxy-D-ribulose 5-phosphate [RHEA:21540]
  1-(5-phospho-beta-D-ribosyl)-5-[(5-phospho-beta-D-ribosylamino)methylideneamino]imidazole-4-carboxamide = 5-[(5-phospho-1-deoxy-D-ribulos-1-ylimino)methylamino]-1-(5-phospho-beta-D-ribosyl)imidazole-4-carboxamide [RHEA:15469]
Step 4 of 5: indole-3-glycerol-phosphate synthase (EC 4.1.1.48). Genes: trpC (MPRM_17170, A0A7I7YRA7)
  1-(2-carboxyphenylamino)-1-deoxy-D-ribulose 5-phosphate + H(+) = (1S,2R)-1-C-(indol-3-yl)glycerol 3-phosphate + CO2 + H2O [RHEA:23476]
Step 5 of 5: tryptophan synthase (EC 4.2.1.20). Genes: trpB (MPRM_17160, A0A7I7YRH2), trpA (MPRM_17150, A0A7I7YTP5)
  (1S,2R)-1-C-(indol-3-yl)glycerol 3-phosphate + L-serine = D-glyceraldehyde 3-phosphate + L-tryptophan + H2O [RHEA:10532]
